FAD biosynthesis in Desulfatibacillum alkenivorans DSM 16219

Class: Cofactor biosynthesis. Proteins placed by automatic annotation (unreviewed entries).

Sub-pathway: FAD from FMN
Step 1 of 1: FAD synthase (EC 2.7.7.2); riboflavin kinase (EC 2.7.1.26). Genes: SAMN02745216_02833 (A0A1M6PH77)
  FMN + ATP + H(+) = FAD + diphosphate [RHEA:17237]
  riboflavin + ATP = FMN + ADP + H(+) [RHEA:14357]
